Pathway: O-Antigen repeat unit biosynthesis - Humibacter ginsenosidimutans
KEGG pathway huw00542
Organism: Humibacter ginsenosidimutans (Prokaryotes > Bacteria > Actinomycetota > Humibacter)
Derived from the reference map by orthology, which does not show that the pathway is active here.
Only part of this genome's gene assignments is listed here.
Class: Metabolism > Glycan biosynthesis and metabolism

[Genes]
- FPZ11_18940: undecaprenyl/decaprenyl-phosphate alpha-N-acetylglucosaminyl 1-phosphate transferase [K02851; EC 2.7.8.33, 2.7.8.35]
